A KEGG organism pathway
Organism: Camellia sinensis (tea plant) (Eukaryotes > Plants > Eudicots > Tea family)
The steps and any description are KEGG's general ones. This genome's genes are matched to them by orthology.

## Interactions and regulation (reference wiring, genes placed by orthology)
  4-Aminobutanoate is linked to 114257270 [SLC32A] group (114257270 [SLC32A], 114258706 [SLC32A], 114260912 [SLC32A], 114275522 [SLC32A], 114287017 [SLC32A], 114289775 [SLC32A], 114316808 [SLC32A], 114322223 [SLC32A]) (relation type not given).
  Glycine is linked to 114257270 [SLC32A] group (relation type not given).

## Genes
  114257270: amino acid transporter AVT1I-like isoform X1 [K15015]
  114258706: amino acid transporter AVT1C-like [K15015]
  114260912: LOW QUALITY PROTEIN: amino acid transporter AVT1D-like [K15015]
  114275522: amino acid transporter AVT1I-like [K15015]
  114287017: amino acid transporter AVT1C-like [K15015]
  114289775: amino acid transporter AVT1A isoform X1 [K15015]
  114316808: amino acid transporter AVT1D-like [K15015]
  114322223: amino acid transporter AVT1I-like [K15015]

Name of this pathway: Neuroactive ligand signaling - Camellia sinensis (tea plant)
KEGG pathway csin04082
Class: Environmental Information Processing > Signaling molecules and interaction

Neuroactive ligand signaling is a process where receptors and ligands on the cell membrane initiate intracellular signaling pathways. It plays a crucial role in the development of various brain disorders.
